L-valine biosynthesis in Akanthomyces lecanii

Class: Amino-acid biosynthesis. Proteins placed by automatic annotation (unreviewed entries).

Sub-pathway: L-valine from pyruvate
Step 3 of 4: dihydroxy-acid dehydratase (EC 4.2.1.9). Genes: LLEC1_02580 (A0A179I6X6), LLEC1_01026 (A0A179IFA5)
  (2R)-2,3-dihydroxy-3-methylbutanoate = 3-methyl-2-oxobutanoate + H2O [RHEA:24809]
  (2R,3R)-2,3-dihydroxy-3-methylpentanoate = (S)-3-methyl-2-oxopentanoate + H2O [RHEA:27694]

Not placed at a step:
Other members. Genes: LLEC1_03919 (A0A179I7K4), LLEC1_07828 (A0A179I8E0)
